Pathway: Diterpenoid biosynthesis - Amaranthus tricolor (tampala)
KEGG pathway atri00904
Organism: Amaranthus tricolor (tampala) (Eukaryotes > Plants > Eudicots > Amaranth family)
Genes are placed on KEGG's reference pathway by orthology. The organism may not use every step.
Class: Metabolism > Metabolism of terpenoids and polyketides

## Gibberellin A12 biosynthesis, plants, GAPP => GA12 (module M00927, complete in this genome)
(1) Geranylgeranyl diphosphate <=> ent-Copalyl diphosphate (R02068, EC 5.5.1.13). Catalysed by ent-copalyl diphosphate synthase: 130813689.
(2) ent-Copalyl diphosphate => ent-Kaurene. ent-Copalyl diphosphate <=> ent-Kaurene + Diphosphate (R05092, EC 4.2.3.19). Catalysed by ent-kaurene synthase: 130825394.
(3) ent-Kaurene => Kaur-16-en-18-ol. ent-Kaurene + [Reduced NADPH---hemoprotein reductase] + Oxygen <=> Kaur-16-en-18-ol + [Oxidized NADPH---hemoprotein reductase] + H2O (R06291, EC 1.14.14.86). Catalysed by ent-kaurene oxidase: 130826212.
(4) Kaur-16-en-18-ol => Kaur-16-en-18-al. Kaur-16-en-18-ol + [Reduced NADPH---hemoprotein reductase] + Oxygen <=> Kaur-16-en-18-al + [Oxidized NADPH---hemoprotein reductase] + 2 H2O (R06292, EC 1.14.14.86). Catalysed by ent-kaurene oxidase: 130826212.
(5) Kaur-16-en-18-al => Kaur-16-en-18-oic acid. Kaur-16-en-18-al + [Reduced NADPH---hemoprotein reductase] + Oxygen <=> Kaur-16-en-18-oic acid + [Oxidized NADPH---hemoprotein reductase] + H2O (R06293, EC 1.14.14.86). Catalysed by ent-kaurene oxidase: 130826212.
(6) Kaur-16-en-18-oic acid => ent-7alpha-Hydroxykaur-16-en-19-oic acid. Kaur-16-en-18-oic acid + [Reduced NADPH---hemoprotein reductase] + Oxygen <=> ent-7alpha-Hydroxykaur-16-en-19-oic acid + [Oxidized NADPH---hemoprotein reductase] + H2O (R06294, EC 1.14.14.107). Catalysed by ent-kaurenoic acid monooxygenase: 130809742, 130800751.
(7) ent-7alpha-Hydroxykaur-16-en-19-oic acid => Gibberellin A12 aldehyde. ent-7alpha-Hydroxykaur-16-en-19-oic acid + [Reduced NADPH---hemoprotein reductase] + Oxygen <=> Gibberellin A12 aldehyde + [Oxidized NADPH---hemoprotein reductase] + 2 H2O (R06295, EC 1.14.14.107). Catalysed by ent-kaurenoic acid monooxygenase: 130809742, 130800751.
(8) Gibberellin A12 aldehyde => Gibberellin A12. Gibberellin A12 aldehyde + [Reduced NADPH---hemoprotein reductase] + Oxygen <=> Gibberellin A12 + [Oxidized NADPH---hemoprotein reductase] + H2O (R06297, EC 1.14.14.107). Catalysed by ent-kaurenoic acid monooxygenase: 130809742, 130800751.

## Gibberellin A4/A1 biosynthesis, plants, GA12/GA53 => GA4/GA1 (module M00928, complete in this genome)
(1) Gibberellin A12 => Gibberellin A15 open lactone. Gibberellin A12 + 2-Oxoglutarate + Oxygen <=> Gibberellin A15 open lactone + Succinate + CO2 (R06322, EC 1.14.11.12). Catalysed by gibberellin-44 dioxygenase: 130807027, 130809849.
(2) Gibberellin A15 open lactone => Gibberellin A24. Gibberellin A15 open lactone + 2-Oxoglutarate + Oxygen <=> Gibberellin A24 + Succinate + CO2 + H2O (R06323, EC 1.14.11.12). Catalysed by gibberellin-44 dioxygenase: 130807027, 130809849.
(3) Gibberellin A24 => Gibberellin A9. Gibberellin A24 <=> Gibberellin A9 + CO2 (R06326, EC 1.14.11.12). Catalysed by gibberellin-44 dioxygenase: 130807027, 130809849.
(4) Gibberellin A9 => Gibberellin A4. Gibberellin A9 + 2-Oxoglutarate + Oxygen <=> Gibberellin A4 + Succinate + CO2 (R06336, EC 1.14.11.15). Catalysed by gibberellin 3beta-dioxygenase: 130820448.
(5) New starting compound: Gibberellin A53 => Gibberellin A44 diacid. Gibberellin A53 + 2-Oxoglutarate + Oxygen <=> Gibberellin A44 diacid + Succinate + CO2 (R05097, EC 1.14.11.12). Catalysed by gibberellin-44 dioxygenase: 130807027, 130809849.
(6) Gibberellin A44 diacid => Gibberellin A19. Gibberellin A44 diacid + 2-Oxoglutarate + Oxygen <=> Gibberellin A19 + Succinate + CO2 + H2O (R03806, EC 1.14.11.12). Catalysed by gibberellin-44 dioxygenase: 130807027, 130809849.
(7) Gibberellin A19 => Gibberellin A20. Gibberellin A19 + 2 2-Oxoglutarate + 2 Oxygen <=> Gibberellin A20 + 3 CO2 + 2 Succinate + H2O (R03807, EC 1.14.11.12). Catalysed by gibberellin-44 dioxygenase: 130807027, 130809849.
(8) Gibberellin A20 => Gibberellin A1. Gibberellin A20 + 2-Oxoglutarate + Oxygen <=> Gibberellin A1 + Succinate + CO2 (R03009, EC 1.14.11.15). Catalysed by gibberellin 3beta-dioxygenase: 130820448.

## Further reactions
* Geranylgeranyl diphosphate <=> (E,E)-Geranyllinalool. Geranylgeranyl diphosphate + H2O <=> (E,E)-Geranyllinalool + Diphosphate (R10533, EC 4.2.3.144). Catalysed by geranyllinalool synthase: 130816048.
* (E,E)-Geranyllinalool <=> (E,E)-4,8,12-Trimethyltrideca-1,3,7,11-tetraene. (E,E)-Geranyllinalool + [Reduced NADPH---hemoprotein reductase] + Oxygen <=> (E,E)-4,8,12-Trimethyltrideca-1,3,7,11-tetraene + But-3-en-2-one + [Oxidized NADPH---hemoprotein reductase] + 2 H2O (R10562, EC 1.14.14.58). Catalysed by trimethyltridecatetraene/dimethylnonatriene synthase: 130827411, 130827412.
* ent-7alpha-Hydroxykaur-16-en-19-oic acid => 6beta,7beta-Dihydroxykaurenoic acid. ent-7alpha-Hydroxykaur-16-en-19-oic acid + [Reduced NADPH---hemoprotein reductase] + Oxygen <=> 6beta,7beta-Dihydroxykaurenoic acid + [Oxidized NADPH---hemoprotein reductase] + H2O (R06296, EC 1.14.14.107). Catalysed by ent-kaurenoic acid monooxygenase: 130809742, 130800751.
* Gibberellin A4 => Gibberellin A34. Gibberellin A4 + 2-Oxoglutarate + Oxygen <=> Gibberellin A34 + Succinate + CO2 (R06338, EC 1.14.11.13). Catalysed by gibberellin 2beta-dioxygenase: 130823939, 130824171, 130798335, 130800062, 130814236, 130814483, 130814652.
* Gibberellin A34 <=> Gibberellin A34-catabolite (R06342, EC 1.14.11.13). Catalysed by gibberellin 2beta-dioxygenase: 130823939, 130824171, 130798335, 130800062, 130814236, 130814483, 130814652.
* Gibberellin A1 => Gibberellin A8. Gibberellin A1 + 2-Oxoglutarate + Oxygen <=> Gibberellin A8 + Succinate + CO2 (R03008, EC 1.14.11.13). Catalysed by gibberellin 2beta-dioxygenase: 130823939, 130824171, 130798335, 130800062, 130814236, 130814483, 130814652.
* Gibberellin A8 <=> Gibberellin A8-catabolite (R06345, EC 1.14.11.13). Catalysed by gibberellin 2beta-dioxygenase: 130823939, 130824171, 130798335, 130800062, 130814236, 130814483, 130814652.
* Gibberellin A20 => Gibberellin A29. Gibberellin A20 + 2-Oxoglutarate + Oxygen <=> Gibberellin A29 + Succinate + CO2 (R03809, EC 1.14.11.13). Catalysed by gibberellin 2beta-dioxygenase: 130823939, 130824171, 130798335, 130800062, 130814236, 130814483, 130814652.
* Gibberellin A29 <=> Gibberellin A29-catabolite (R06344, EC 1.14.11.13). Catalysed by gibberellin 2beta-dioxygenase: 130823939, 130824171, 130798335, 130800062, 130814236, 130814483, 130814652.
* Gibberellin A9 => Gibberellin A51. Gibberellin A9 + 2-Oxoglutarate + Oxygen <=> Gibberellin A51 + Succinate + CO2 (R06337, EC 1.14.11.13). Catalysed by gibberellin 2beta-dioxygenase: 130823939, 130824171, 130798335, 130800062, 130814236, 130814483, 130814652.
* Gibberellin A51 <=> Gibberellin A51-catabolite (R06343, EC 1.14.11.13). Catalysed by gibberellin 2beta-dioxygenase: 130823939, 130824171, 130798335, 130800062, 130814236, 130814483, 130814652.

## Modules complete in this genome
* Gibberellin A12 biosynthesis, plants, GAPP => GA12 (M00927)
* Gibberellin A4/A1 biosynthesis, plants, GA12/GA53 => GA4/GA1 (M00928)
